KEGG_PRE-MRNA-PROCESSING_FACTOR_SLU7
Populus trichocarpa, PlantGSEA

pre-mRNA-processing factor SLU7

Genes (2):
Potri.012G064100, Potri.015G048200
